XMP biosynthesis via de novo pathway in Stenotrophomonas humi

Class: Purine metabolism. Proteins placed by automatic annotation (unreviewed entries).

Sub-pathway: XMP from IMP
Step 1 of 1: IMP dehydrogenase (EC 1.1.1.205). Genes: guaB (ABB26_09605, A0A0R0C258)
  IMP + NAD(+) + H2O = XMP + NADH + H(+) [RHEA:11708]
